A KEGG organism pathway
Organism: Avibacterium paragallinarum (Prokaryotes > Bacteria > other Gammaproteobacteria > Avibacterium)
The steps and any description are KEGG's general ones. This genome's genes are matched to them by orthology.

## Reaction sequence 1
1. D-Fructose 6-phosphate => D-Glucosamine 6-phosphate. L-Glutamine + D-Fructose 6-phosphate <=> L-Glutamate + D-Glucosamine 6-phosphate (R00768, EC 2.6.1.16). Catalysed by glutamine---fructose-6-phosphate transaminase (isomerizing): glmS (EIA51_00930).
2. D-Glucosamine 6-phosphate <=> alpha-D-Glucosamine 1-phosphate. alpha-D-Glucosamine 1-phosphate <=> D-Glucosamine 6-phosphate (R02060, EC 5.4.2.10). Catalysed by phosphoglucosamine mutase: EIA51_05605.
3. alpha-D-Glucosamine 1-phosphate => N-Acetyl-alpha-D-glucosamine 1-phosphate. Acetyl-CoA + alpha-D-Glucosamine 1-phosphate <=> CoA + N-Acetyl-alpha-D-glucosamine 1-phosphate (R05332, EC 2.3.1.157). Catalysed by bifunctional UDP-N-acetylglucosamine pyrophosphorylase / glucosamine-1-phosphate N-acetyltransferase: glmU (EIA51_10665).
4. N-Acetyl-alpha-D-glucosamine 1-phosphate => UDP-N-acetyl-alpha-D-glucosamine. UTP + N-Acetyl-alpha-D-glucosamine 1-phosphate <=> Diphosphate + UDP-N-acetyl-alpha-D-glucosamine (R00416, EC 2.7.7.23). Catalysed by bifunctional UDP-N-acetylglucosamine pyrophosphorylase / glucosamine-1-phosphate N-acetyltransferase: glmU.
5. UDP-N-acetyl-alpha-D-glucosamine => UDP-N-acetyl-3-(1-carboxyvinyl)-D-glucosamine. Phosphoenolpyruvate + UDP-N-acetyl-alpha-D-glucosamine <=> UDP-N-acetyl-3-(1-carboxyvinyl)-D-glucosamine + Orthophosphate (R00660, EC 2.5.1.7). Catalysed by UDP-N-acetylglucosamine 1-carboxyvinyltransferase: murA (EIA51_03935).
6. UDP-N-acetyl-3-(1-carboxyvinyl)-D-glucosamine => UDP-N-acetylmuramate. UDP-N-acetylmuramate + NAD+ <=> UDP-N-acetyl-3-(1-carboxyvinyl)-D-glucosamine + NADH + H+ (R03191, EC 1.3.1.98). Catalysed by UDP-N-acetylmuramate dehydrogenase: EIA51_10230. Alternatively: UDP-N-acetylmuramate + NADP+ <=> UDP-N-acetyl-3-(1-carboxyvinyl)-D-glucosamine + NADPH + H+ (R03192, EC 1.3.1.98). Catalysed by UDP-N-acetylmuramate dehydrogenase: EIA51_10230.

## Reaction sequence 2
1. D-Fructose 6-phosphate <=> D-Mannose 6-phosphate. D-Mannose 6-phosphate <=> D-Fructose 6-phosphate (R00772, EC 5.3.1.8). Catalysed by mannose-6-phosphate isomerase: manA (EIA51_08580); mannose-1-phosphate guanylyltransferase / mannose-6-phosphate isomerase: cpsB (EIA51_09955).
2. D-Mannose 6-phosphate <=> D-Mannose 1-phosphate (R01818, EC 5.4.2.8). Catalysed by phosphomannomutase: EIA51_00280.
3. D-Mannose 1-phosphate <=> GDP-mannose. GTP + D-Mannose 1-phosphate <=> Diphosphate + GDP-mannose (R00885, EC 2.7.7.13). Catalysed by mannose-1-phosphate guanylyltransferase / mannose-6-phosphate isomerase: cpsB.

## Reaction sequence 3
1. alpha-D-Galactose => alpha-D-Galactose 1-phosphate. ATP + alpha-D-Galactose <=> ADP + alpha-D-Galactose 1-phosphate (R01092, EC 2.7.1.6). Catalysed by galactokinase: EIA51_09390.
2. alpha-D-Galactose 1-phosphate <=> UDP-alpha-D-galactose. UDP-glucose + alpha-D-Galactose 1-phosphate <=> D-Glucose 1-phosphate + UDP-alpha-D-galactose (R00955, EC 2.7.7.12). Catalysed by UDPglucose--hexose-1-phosphate uridylyltransferase: galT (EIA51_09385).

## Reaction sequence 4 (genes listed for only part of it)
1. alpha-D-Glucose => alpha-D-Glucose 6-phosphate. ATP + alpha-D-Glucose <=> ADP + alpha-D-Glucose 6-phosphate (R01786, EC 2.7.1.2). Catalysed by glucokinase: EIA51_01205.
2. alpha-D-Glucose 6-phosphate <=> D-Glucose 1-phosphate. Reaction R00959. No gene is listed for this step.
3. D-Glucose 1-phosphate <=> UDP-glucose. UTP + D-Glucose 1-phosphate <=> Diphosphate + UDP-glucose (R00289, EC 2.7.7.9). Catalysed by UTP--glucose-1-phosphate uridylyltransferase: galU (EIA51_00275).

## Further reactions
1,6-Anhydro-N-acetyl-beta-muramate => N-Acetylmuramic acid 6-phosphate. ATP + 1,6-Anhydro-N-acetyl-beta-muramate + H2O <=> ADP + N-Acetylmuramic acid 6-phosphate (R12755, EC 2.7.1.170). Catalysed by anhydro-N-acetylmuramic acid kinase: EIA51_10650.
UDP-glucose => UDP-glucuronate. UDP-glucose + H2O + 2 NAD+ <=> UDP-glucuronate + 2 NADH + 2 H+ (R00286, EC 1.1.1.22). Catalysed by UDPglucose 6-dehydrogenase: EIA51_08820.
N-Acetyl-D-glucosamine => N-Acetyl-D-glucosamine 6-phosphate. ATP + N-Acetyl-D-glucosamine <=> ADP + N-Acetyl-D-glucosamine 6-phosphate (R01201, EC 2.7.1.59). Catalysed by N-acetylglucosamine kinase: EIA51_06840.
UDP-glucose <=> UDP-alpha-D-galactose (R00291, EC 5.1.3.2). Catalysed by UDP-glucose 4-epimerase: galE (EIA51_09120).
D-Glucosamine 6-phosphate => D-Fructose 6-phosphate. D-Glucosamine 6-phosphate + H2O <=> D-Fructose 6-phosphate + Ammonia (R00765, EC 3.5.99.6). Catalysed by glucosamine-6-phosphate deaminase: EIA51_08780.
N-Acetyl-D-mannosamine => N-Acetyl-D-mannosamine 6-phosphate. ATP + N-Acetyl-D-mannosamine <=> ADP + N-Acetyl-D-mannosamine 6-phosphate (R02705, EC 2.7.1.60). Catalysed by N-acylmannosamine kinase: EIA51_02940.
N-Acetyl-D-mannosamine 6-phosphate <=> N-Acetyl-D-glucosamine 6-phosphate. N-Acetyl-D-glucosamine 6-phosphate <=> N-Acetyl-D-mannosamine 6-phosphate (R02087, EC 5.1.3.9). Catalysed by N-acylglucosamine-6-phosphate 2-epimerase: EIA51_02945.
N-Acetyl-D-glucosamine 6-phosphate => D-Glucosamine 6-phosphate. N-Acetyl-D-glucosamine 6-phosphate + H2O <=> D-Glucosamine 6-phosphate + Acetate (R02059, EC 3.5.1.25). Catalysed by N-acetylglucosamine-6-phosphate deacetylase: EIA51_08775.
N-Acetyl-D-glucosamine => N-Acetyl-D-glucosamine 6-phosphate. Protein N(pi)-phospho-L-histidine + N-Acetyl-D-glucosamine <=> Protein histidine + N-Acetyl-D-glucosamine 6-phosphate (R05199, EC 2.7.1.193). Catalysed by sugar PTS system EIIA component: EIA51_06035.
Chitobiose => N-Acetyl-D-glucosamine. Chitobiose + H2O <=> 2 N-Acetyl-D-glucosamine (R00022, EC 3.2.1.52). Catalysed by beta-N-acetylhexosaminidase: EIA51_09435.
N-Acetylmuramic acid 6-phosphate <=> N-Acetyl-D-glucosamine 6-phosphate. (R)-Lactate + N-Acetyl-D-glucosamine 6-phosphate <=> N-Acetylmuramic acid 6-phosphate + H2O (R08555, EC 4.2.1.126). Catalysed by N-acetylmuramic acid 6-phosphate etherase: murQ (EIA51_01305).
N-Acetylmuramate => N-Acetylmuramic acid 6-phosphate. N-Acetylmuramate + Protein N(pi)-phospho-L-histidine <=> N-Acetylmuramic acid 6-phosphate + Protein histidine (R08559, EC 2.7.1.192). Catalysed by sugar PTS system EIIA component: EIA51_06035.
alpha-D-Glucose 6-phosphate <=> beta-D-Fructose 6-phosphate (R02740, EC 5.3.1.9). Catalysed by glucose-6-phosphate isomerase: EIA51_07100.
alpha-D-Glucose 6-phosphate <=> D-Fructose 6-phosphate (R13199, EC 5.3.1.9). Catalysed by glucose-6-phosphate isomerase: EIA51_07100.
D-Mannose => D-Mannose 6-phosphate. Protein N(pi)-phospho-L-histidine + D-Mannose <=> Protein histidine + D-Mannose 6-phosphate (R02630, EC 2.7.1.191). Catalysed by mannose PTS system EIIAB component: EIA51_08560, EIA51_10475; mannose PTS system EIIC component: EIA51_08565, EIA51_10480; mannose PTS system EIID component: EIA51_08570, EIA51_10485.
GDP-L-fucose <=> GDP-4-dehydro-6-deoxy-D-mannose. GDP-L-fucose + NADP+ <=> GDP-4-dehydro-6-deoxy-D-mannose + NADPH + H+ (R05692, EC 1.1.1.271). Catalysed by GDP-L-fucose synthase: EIA51_09945.
D-Fructose => D-Fructose 6-phosphate. ATP + D-Fructose <=> ADP + D-Fructose 6-phosphate (R00760, EC 2.7.1.4). Catalysed by fructokinase: EIA51_04590.
D-Glucose => alpha-D-Glucose 6-phosphate. Protein N(pi)-phospho-L-histidine + D-Glucose <=> Protein histidine + alpha-D-Glucose 6-phosphate (R02738, EC 2.7.1.199). Catalysed by sugar PTS system EIIA component: EIA51_06035.

## Other genes on the map
neuB (EIA51_04610): N-acetylneuraminate synthase [K01654; EC 2.5.1.56]
nanA (EIA51_02925): N-acetylneuraminate lyase [K01639; EC 4.1.3.3]
EIA51_04605: acylneuraminate cytidylyltransferase [K00983; EC 2.7.7.43]
gmd (EIA51_09950): GDP-mannose 4,6-dehydratase [K01711; EC 4.2.1.47]

## Compounds on the reference map, across all species
UDP-glucose; D-Glucose; UDP-N-acetyl-alpha-D-glucosamine; UDP-alpha-D-galactose; D-Fructose 6-phosphate; D-Fructose; GDP-mannose; D-Glucose 1-phosphate; CMP-N-acetylneuraminate; N-Acetyl-D-glucosamine; D-Mannose; UDP-glucuronate; D-Xylose; UDP-D-xylose; D-Glucuronate; UDP-N-acetyl-D-galactosamine; D-Arabinose; L-Arabinose; alpha-D-Glucose; N-Acetylneuraminate; D-Mannose 6-phosphate; GDP-L-fucose; D-Glucosamine; D-Galacturonate; D-Glucosamine 6-phosphate; N-Acetyl-D-glucosamine 6-phosphate; GDP-glucose; alpha-D-Galactose 1-phosphate; Chitin; ADP-glucose; CDP-glucose; UDP-D-galacturonate; D-Mannose 1-phosphate; N-Acetyl-D-mannosamine; alpha-D-Glucose 6-phosphate; Pectin; Chitosan; UDP-L-arabinose; GDP-D-mannuronate; alpha-D-Galactose; Ferricytochrome b5; Ferrocytochrome b5; L-Fucose; UDP-N-acetylmuramate; N-Acetyl-D-galactosamine; UDP-N-acetyl-D-mannosamine; CDP-4-dehydro-6-deoxy-D-glucose; GDP-4-dehydro-6-deoxy-D-mannose; UDP-apiose; Chitobiose; CDP-abequose; UDP-L-rhamnose; GDP-L-galactose; 1,4-beta-D-Xylan; Arabinan; N-Acetylmuramate; GDP-6-deoxy-D-talose; L-Fucose 1-phosphate; GDP-6-deoxy-D-mannose; N-Glycoloyl-neuraminate; CDP-3,6-dideoxy-D-glucose; CDP-3,6-dideoxy-D-mannose; CMP-N-glycoloylneuraminate; UDP-alpha-D-galactofuranose; beta-L-Arabinose 1-phosphate; 1-Phospho-alpha-D-galacturonate; UDP-4-dehydro-6-deoxy-D-glucose; N-Acetyl-D-mannosamine 6-phosphate; CDP-4-dehydro-3,6-dideoxy-D-glucose; N-Acetyl-alpha-D-glucosamine 1-phosphate; UDP-N-acetyl-2-amino-2-deoxy-D-glucuronate; UDP-2-acetamido-4-dehydro-2,6-dideoxyglucose; UDP-2-acetamido-4-amino-2,4,6-trideoxy-alpha-D-glucose; UDP-N-acetyl-3-(1-carboxyvinyl)-D-glucosamine; D-Glucuronate 1-phosphate; D-Glucosaminide; alpha-D-Glucosamine 1-phosphate; UDP-N-acetyl-D-mannosaminouronate; N-Acetylneuraminate 9-phosphate; D-Galactosamine 6-phosphate; UDP-6-sulfoquinovose; UDP-N-acetyl-D-galactosaminuronic acid; GDP-L-gulose; UDP-L-Ara4N; UDP-L-Ara4FN; UDP-L-Ara4O; Undecaprenyl phosphate alpha-L-Ara4FN; Undecaprenyl phosphate alpha-L-Ara4N; alpha-D-Arabinopyranose 1-phosphate; N-Acetylmuramic acid 6-phosphate; GDP-D-arabinopyranose; CDP-4-dehydro-3,6-dideoxy-D-glucose epimer; CDP-ascarylose; UDP-4-keto-rhamnose; N-Acetyl-alpha-D-galactosamine 1-phosphate; UDP-L-arabinofuranose; UDP-2,3-diacetamido-2,3-dideoxy-alpha-D-glucuronate; UDP-2,3-diacetamido-2,3-dideoxy-alpha-D-mannuronate; 1,6-Anhydro-N-acetyl-beta-muramate; UDP-2-acetamido-2,6-dideoxy-beta-L-arabino-hexos-4-ulose; UDP-4-amino-4,6-dideoxy-N-acetyl-beta-L-altrosamine; UDP-2,4-bis(acetamido)-2,4,6-trideoxy-beta-L-altropyranose; 2,4-Bis(acetamido)-2,4,6-trideoxy-beta-L-altropyranose; Pseudaminic acid; CMP-pseudaminic acid; UDP-N,N'-diacetylbacillosamine; UDP-2-acetamido-3-amino-2,3-dideoxy-alpha-D-glucuronate; UDP-2-acetamido-2-deoxy-alpha-D-ribo-hex-3-uluronate; N,N'-Diacetyllegionaminate; CMP-N,N'-diacetyllegionaminate; 2,4-Diacetamido-2,4,6-trideoxy-D-mannopyranose; GDP-4-amino-4,6-dideoxy-alpha-D-mannose; GDP-4-acetamido-4,6-dideoxy-alpha-D-mannose; 3-Deoxy-D-glycero-D-galacto-non-2-ulopyranosonate; N-Acetylmuramic acid alpha-1-phosphate; 3-Deoxy-D-glycero-D-galacto-non-2-ulopyranosonate 9-phosphate; CMP-3-deoxy-D-glycero-D-galacto-non-2-ulopyranosonate; alpha-D-Galactosamine 1-phosphate

The pathway described above: Amino sugar and nucleotide sugar metabolism - Avibacterium paragallinarum
KEGG pathway apag00520
Class: Metabolism > Carbohydrate metabolism

## Modules complete in this genome
UDP-Gal biosynthesis, Gal => UDP-Gal (M00554)
UDP-GlcNAc biosynthesis, prokaryotes, Fru-6P => UDP-GlcNAc (M00909)
UDP-MurNAc biosynthesis, Fru-6P => UDP-MurNAc (M00995)
GDP-Man biosynthesis, Fru-6P => GDP-Man (M01000)

## Related pathways
Glycolysis / Gluconeogenesis; Pentose and glucuronate interconversions; Fructose and mannose metabolism; Galactose metabolism; Ascorbate and aldarate metabolism; Starch and sucrose metabolism; Lipopolysaccharide biosynthesis; Peptidoglycan biosynthesis
